Phospholipid biosynthesis in Saccharomonospora viridis DSM 43017

Genome GCF_000023865.1 (Actinomycetota); 6 of 8 orthologous groups present.

- PlsC, 1-acyl-sn-glycerol-3-phosphate acyltransferase (COG0204; EC 2.3.1.51): SVIR_RS01370 (WP_037309825.1, 316 aa), SVIR_RS03100 (WP_012796132.1, 223 aa), SVIR_RS04440 (WP_037308444.1, 236 aa), SVIR_RS05365 (WP_015785472.1, 236 aa), SVIR_RS07210 (WP_015785837.1, 225 aa), SVIR_RS12105 (WP_015786788.1, 253 aa), SVIR_RS12300 (WP_081435293.1, 273 aa)
  a 1-acyl-sn-glycero-3-phosphate + an acyl-CoA = a 1,2-diacyl-sn-glycero-3-phosphate + CoA
- CdsA, CDP-diglyceride synthetase (COG0575; EC 2.7.7.41): SVIR_RS04840 (WP_037308362.1, 296 aa)
  a 1,2-diacyl-sn-glycero-3-phosphate + CTP + H(+) = a CDP-1,2-diacyl-sn-glycerol + diphosphate
- Cls, Phosphatidylserine/phosphatidylglycerophosphate/cardiolipin synthase (COG1502; EC 2.7.8.8): SVIR_RS06480 (WP_143090612.1, 392 aa)
  a CDP-1,2-diacyl-sn-glycerol + L-serine = a 1,2-diacyl-sn-glycero-3-phospho-L-serine + CMP + H(+)
- Psd, Phosphatidylserine decarboxylase (COG0688; EC 4.1.1.65): SVIR_RS16900 (WP_015787724.1, 233 aa)
  a 1,2-diacyl-sn-glycero-3-phospho-L-serine + H(+) = a 1,2-diacyl-sn-glycero-3-phosphoethanolamine + CO2
- PgsA, Phosphatidylglycerophosphate synthase (COG0558; EC 2.7.8.5): SVIR_RS07275 (WP_015785846.1, 204 aa), SVIR_RS11020 (WP_015786581.1, 209 aa), SVIR_RS12275 (WP_015786822.1, 227 aa)
  a CDP-1,2-diacyl-sn-glycerol + sn-glycerol 3-phosphate = a 1,2-diacyl-sn-glycero-3-phospho-(1'-sn-glycero-3'-phosphate) + CMP + H(+)
- PgpB, Membrane-associated phospholipid phosphatase (COG0671; EC 3.1.3.27): SVIR_RS10725 (WP_015786521.1, 480 aa), SVIR_RS19880 (WP_015785754.1, 390 aa)
  a 1,2-diacyl-sn-glycero-3-phospho-(1'-sn-glycero-3'-phosphate) + H2O = a 1,2-diacyl-sn-glycero-3-phospho-(1'-sn-glycerol) + phosphate
Not found in this genome: PlsB (COG2937), PgpA (COG1267)
